Prephenate biosynthesis in Raphanus sativus

Class: Metabolic intermediate biosynthesis. Proteins placed by automatic annotation (unreviewed entries).

Sub-pathway: prephenate from chorismate
Step 1 of 1: chorismate mutase (EC 5.4.99.5). Genes: LOC108811545 (A0A6J0JWK2), LOC108816447 (A0A6J0K910), LOC108823896 (A0A6J0KZ15), LOC108828546 (A0A6J0LE74), LOC108829292 (A0A6J0LF24), LOC108833441 (A0A6J0LPZ9), LOC108843149 (A0A6J0MGZ2)
  chorismate = prephenate [RHEA:13897]
